A KEGG organism pathway
Organism: Thermococcus onnurineus (Prokaryotes > Archaea > Methanobacteriota > Thermococcus)
Projected from a reference pathway through KEGG orthologs, so not all of it need apply to this organism.

## Reactions
- L-Tyrosine <=> 3-(4-Hydroxyphenyl)pyruvate. L-Tyrosine + 2-Oxoglutarate <=> 3-(4-Hydroxyphenyl)pyruvate + L-Glutamate (R00734, EC 2.6.1.1, 2.6.1.9). Catalysed by aspartate aminotransferase: TON_1259, TON_1141; histidinol-phosphate aminotransferase: TON_0678, TON_0886.
- Prephenate => 3-(4-Hydroxyphenyl)pyruvate. Prephenate + NAD+ <=> 3-(4-Hydroxyphenyl)pyruvate + CO2 + NADH + H+ (R01728, EC 1.3.1.12). Catalysed by prephenate dehydrogenase: TON_1142.

Name of this pathway: Novobiocin biosynthesis - Thermococcus onnurineus
KEGG pathway ton00401
Class: Metabolism > Biosynthesis of other secondary metabolites
